Organism: Raineyella fluvialis. Proteins placed by automatic annotation (unreviewed entries).

Member: pyridoxal 5'-phosphate synthase (glutamine hydrolyzing) (EC 4.3.3.6). Genes: pdxS (Rai3103_12240, A0A5Q2FGR4)
  aldehydo-D-ribose 5-phosphate + D-glyceraldehyde 3-phosphate + L-glutamine = pyridoxal 5'-phosphate + L-glutamate + phosphate + 3 H2O + H(+) [RHEA:31507]
Member: pyridoxal 5'-phosphate synthase (glutamine hydrolyzing) (EC 4.3.3.6); glutaminase (EC 3.5.1.2). Genes: pdxT (Rai3103_12235, A0A5Q2FBP1)
  aldehydo-D-ribose 5-phosphate + D-glyceraldehyde 3-phosphate + L-glutamine = pyridoxal 5'-phosphate + L-glutamate + phosphate + 3 H2O + H(+) [RHEA:31507]
  L-glutamine + H2O = L-glutamate + NH4(+) [RHEA:15889]

Pathway: pyridoxal 5'-phosphate biosynthesis (cofactor biosynthesis) in Raineyella fluvialis.
